Threonine biosynthesis in Halalkalibacter krulwichiae AM31D

Genome GCF_002109385.1 (Bacilli); 2 of 3 orthologous groups present.

- ThrB, Homoserine kinase (COG0083; EC 2.7.1.39): BkAM31D_RS18270 (WP_066156474.1, 312 aa)
- ThrC, Threonine synthase (COG0498; EC 4.2.3.1): BkAM31D_RS18275 (WP_066156476.1, 354 aa), BkAM31D_RS20670 (WP_066157392.1, 388 aa)
Not found in this genome: SrkA (COG2334)
